Pentose phosphate pathway in Rhodohalobacter mucosus

Class: Carbohydrate degradation. Proteins placed by automatic annotation (unreviewed entries).

Sub-pathway: D-glyceraldehyde 3-phosphate and beta-D-fructose 6-phosphate from D-ribose 5-phosphate and D-xylulose 5-phosphate (non-oxidative stage)
Step 2 of 3: transaldolase (EC 2.2.1.2). Genes: fsa (DDZ15_05660, A0A316TT06)
  D-sedoheptulose 7-phosphate + D-glyceraldehyde 3-phosphate = D-erythrose 4-phosphate + beta-D-fructose 6-phosphate [RHEA:17053]

Sub-pathway: D-ribulose 5-phosphate from D-glucose 6-phosphate (oxidative stage)
Step 3 of 3: phosphogluconate dehydrogenase (NADP(+)-dependent, decarboxylating) (EC 1.1.1.44). Genes: DDZ15_04620 (A0A316TSE0)
  6-phospho-D-gluconate + NADP(+) = D-ribulose 5-phosphate + CO2 + NADPH [RHEA:10116]
